A KEGG organism pathway
Organism: Chromobacterium subtsugae (Prokaryotes > Bacteria > Betaproteobacteria > Chromobacterium)
Genes are placed on KEGG's reference pathway by orthology. The organism may not use every step.
Only part of this genome's gene assignments is listed here.

Reaction sequence 1 (genes listed for only part of it):
1. L-Arginine => N2-Succinyl-L-arginine. Succinyl-CoA + L-Arginine <=> CoA + N2-Succinyl-L-arginine (R00832, EC 2.3.1.109). Catalysed by arginine N-succinyltransferase: astA (U6115_17435), aruF (U6115_17440).
2. N2-Succinyl-L-arginine => N2-Succinyl-L-ornithine. N2-Succinyl-L-arginine + 2 H2O <=> N2-Succinyl-L-ornithine + CO2 + 2 Ammonia (R04189, EC 3.5.3.23). Catalysed by succinylarginine dihydrolase: astB (U6115_17425).
3. N2-Succinyl-L-ornithine => N-Succinyl-L-glutamate 5-semialdehyde. Reaction R04217.
4. N-Succinyl-L-glutamate 5-semialdehyde => N-Succinyl-L-glutamate. N-Succinyl-L-glutamate 5-semialdehyde + NAD+ + H2O <=> N-Succinyl-L-glutamate + NADH + H+ (R05049, EC 1.2.1.71). Catalysed by succinylglutamic semialdehyde dehydrogenase: astD (U6115_17430).
5. N-Succinyl-L-glutamate => L-Glutamate. N-Succinyl-L-glutamate + H2O <=> L-Glutamate + Succinate (R00411, EC 3.5.1.96). Catalysed by succinylglutamate desuccinylase: astE (U6115_10045).

Reaction sequence 2 (genes listed for only part of it):
1. L-Glutamate => L-Glutamyl 5-phosphate. ATP + L-Glutamate <=> ADP + L-Glutamyl 5-phosphate (R00239, EC 2.7.2.11). Catalysed by glutamate 5-kinase: proB (U6115_21765).
2. L-Glutamyl 5-phosphate => L-Glutamate 5-semialdehyde. Reaction R03313.
3. L-Glutamate 5-semialdehyde <=> (S)-1-Pyrroline-5-carboxylate. L-Glutamate 5-semialdehyde <=> (S)-1-Pyrroline-5-carboxylate + H2O (R03314). Non-enzymatic.
4. (S)-1-Pyrroline-5-carboxylate <=> L-Proline. L-Proline + NADP+ <=> (S)-1-Pyrroline-5-carboxylate + NADPH + H+ (R01251, EC 1.5.1.2). Catalysed by pyrroline-5-carboxylate reductase: proC (U6115_00685).

Reaction sequence 3:
1. L-Proline => (S)-1-Pyrroline-5-carboxylate. L-Proline + Quinone <=> (S)-1-Pyrroline-5-carboxylate + Hydroquinone (R01253, EC 1.5.5.2). Catalysed by RHH-type transcriptional regulator, proline utilization regulon repressor / proline dehydrogenase / delta 1-pyrroline-5-carboxylate dehydrogenase: putA (U6115_17235).
2. (S)-1-Pyrroline-5-carboxylate <=> L-Glutamate 5-semialdehyde. L-Glutamate 5-semialdehyde <=> (S)-1-Pyrroline-5-carboxylate + H2O (R03314). Non-enzymatic.
3. L-Glutamate 5-semialdehyde => L-Glutamate. L-Glutamate 5-semialdehyde + NADP+ + H2O <=> L-Glutamate + NADPH + H+ (R13148, EC 1.2.1.88). Catalysed by RHH-type transcriptional regulator, proline utilization regulon repressor / proline dehydrogenase / delta 1-pyrroline-5-carboxylate dehydrogenase: putA.

Reaction sequence 4:
1. L-Ornithine <=> L-Glutamate 5-semialdehyde. L-Ornithine + 2-Oxoglutarate <=> L-Glutamate 5-semialdehyde + L-Glutamate (R00667, EC 2.6.1.13). Catalysed by ornithine--oxo-acid transaminase: U6115_08095.
2. L-Glutamate 5-semialdehyde <=> (S)-1-Pyrroline-5-carboxylate. L-Glutamate 5-semialdehyde <=> (S)-1-Pyrroline-5-carboxylate + H2O (R03314). Non-enzymatic.
3. (S)-1-Pyrroline-5-carboxylate <=> L-Proline. L-Proline + NAD+ <=> (S)-1-Pyrroline-5-carboxylate + NADH + H+ (R01248, EC 1.5.1.2). Catalysed by pyrroline-5-carboxylate reductase: proC. Alternatively: Reaction R01251 (proC), as in step 4 of reaction sequence 2.
4. L-Proline => (S)-1-Pyrroline-5-carboxylate. Reaction R01253 (putA), as in step 1 of reaction sequence 3.

Further reactions:
L-Arginine => Agmatine. L-Arginine <=> Agmatine + CO2 (R00566, EC 4.1.1.19). Catalysed by arginine decarboxylase: speA (U6115_10050).
Agmatine => N-Carbamoylputrescine. Agmatine + H2O <=> N-Carbamoylputrescine + Ammonia (R01416, EC 3.5.3.12). Catalysed by agmatine deiminase: U6115_17665.
Spermidine => 4-Aminobutyraldehyde. Spermidine + Oxygen + H2O <=> 1,3-Diaminopropane + 4-Aminobutyraldehyde + Hydrogen peroxide (R01914, EC 1.5.99.6). Catalysed by spermidine dehydrogenase: U6115_09145.
Spermidine => 4-Aminobutyraldehyde. Spermidine + Acceptor + H2O <=> 1,3-Diaminopropane + 4-Aminobutyraldehyde + Reduced acceptor (R01915, EC 1.5.99.6). Catalysed by spermidine dehydrogenase: U6115_09145.
L-Glutamate 5-semialdehyde => L-Glutamate. L-Glutamate 5-semialdehyde + NAD+ + H2O <=> L-Glutamate + NADH + H+ (R00245, EC 1.2.1.88). Catalysed by RHH-type transcriptional regulator, proline utilization regulon repressor / proline dehydrogenase / delta 1-pyrroline-5-carboxylate dehydrogenase: putA.
(S)-1-Pyrroline-5-carboxylate => L-Glutamate. (S)-1-Pyrroline-5-carboxylate + NAD+ + 2 H2O <=> L-Glutamate + NADH + H+ (R00707, EC 1.2.1.88). Catalysed by RHH-type transcriptional regulator, proline utilization regulon repressor / proline dehydrogenase / delta 1-pyrroline-5-carboxylate dehydrogenase: putA.
L-1-Pyrroline-3-hydroxy-5-carboxylate => Hydroxyproline. Hydroxyproline + NAD+ <=> L-1-Pyrroline-3-hydroxy-5-carboxylate + NADH + H+ (R03291, EC 1.5.1.2). Catalysed by pyrroline-5-carboxylate reductase: proC.
L-1-Pyrroline-3-hydroxy-5-carboxylate => Hydroxyproline. Hydroxyproline + NADP+ <=> L-1-Pyrroline-3-hydroxy-5-carboxylate + NADPH + H+ (R03293, EC 1.5.1.2). Catalysed by pyrroline-5-carboxylate reductase: proC.
L-4-Hydroxyglutamate semialdehyde => L-erythro-4-Hydroxyglutamate. L-erythro-4-Hydroxyglutamate + NADH + H+ <=> L-4-Hydroxyglutamate semialdehyde + NAD+ + H2O (R05051, EC 1.2.1.88). Catalysed by RHH-type transcriptional regulator, proline utilization regulon repressor / proline dehydrogenase / delta 1-pyrroline-5-carboxylate dehydrogenase: putA.
L-1-Pyrroline-3-hydroxy-5-carboxylate => L-erythro-4-Hydroxyglutamate. L-1-Pyrroline-3-hydroxy-5-carboxylate + NAD+ + 2 H2O <=> L-erythro-4-Hydroxyglutamate + NADH + H+ (R04444, EC 1.2.1.88). Catalysed by RHH-type transcriptional regulator, proline utilization regulon repressor / proline dehydrogenase / delta 1-pyrroline-5-carboxylate dehydrogenase: putA.
L-1-Pyrroline-3-hydroxy-5-carboxylate => L-erythro-4-Hydroxyglutamate. L-1-Pyrroline-3-hydroxy-5-carboxylate + NADP+ + 2 H2O <=> L-erythro-4-Hydroxyglutamate + NADPH + H+ (R04445, EC 1.2.1.88). Catalysed by RHH-type transcriptional regulator, proline utilization regulon repressor / proline dehydrogenase / delta 1-pyrroline-5-carboxylate dehydrogenase: putA.

This pathway is Arginine and proline metabolism - Chromobacterium subtsugae.
KEGG pathway csut00330
Class: Metabolism > Amino acid metabolism

Modules complete in this genome:
Proline biosynthesis, glutamate => proline (M00015)
Arginine succinyltransferase pathway, arginine => glutamate (M00879)
Proline degradation, proline => glutamate (M00970)
